Clusters of the STRING functional association network
Organism: Nocardia seriolae

Transposase IS605, OrfB, C-terminal, and Catalytic activity, acting on a glycoprotein: APA94577.1, APA94788.1, APA94842.1, APA94843.1, APA94950.1, APA95653.1, APA95716.1, APA95717.1, APA96036.1, APA96251.1, APA96252.1, APA96253.1, APA96254.1, APA96255.1, APA96257.1, APA96258.1, APA96703.1, APA96737.1, APA96813.1, APA96920.1, APA97159.1, APA97368.1, APA97530.1, APA97585.1, APA97589.1, APA98053.1, APA98818.1, APA98941.1, APA98942.1, APA99045.1, APA99788.1, APB00031.1, APB00032.1, APB00046.1, APB00347.1, APB00348.1, APB00612.1, APB00934.1, APB01015.1, APB01393.1, APB01589.1, APB01714.1, APB01717.1
Transposase IS605, OrfB, C-terminal, and Catalytic activity, acting on a glycoprotein: APA94577.1, APA94788.1, APA94843.1, APA94950.1, APA95653.1, APA95716.1, APA95717.1, APA96036.1, APA96251.1, APA96252.1, APA96253.1, APA96254.1, APA96255.1, APA96257.1, APA96258.1, APA96813.1, APA97159.1, APA97368.1, APA97530.1, APA97585.1, APA97589.1, APA98053.1, APA98818.1, APA98941.1, APA98942.1, APA99045.1, APA99788.1, APB00031.1, APB00032.1, APB00046.1, APB00347.1, APB00348.1, APB00612.1, APB00934.1, APB01015.1, APB01393.1, APB01714.1, APB01717.1
Transposase IS605, OrfB, C-terminal, and Catalytic activity, acting on a glycoprotein: APA94577.1, APA94788.1, APA94843.1, APA94950.1, APA95653.1, APA95716.1, APA95717.1, APA96036.1, APA97159.1, APA97368.1, APA97530.1, APA97585.1, APA97589.1, APA98053.1, APA98818.1, APA98941.1, APA98942.1, APA99045.1, APA99788.1, APB00031.1, APB00032.1, APB00046.1, APB00347.1, APB00348.1, APB00612.1, APB00934.1, APB01015.1, APB01393.1, APB01714.1, APB01717.1
Transposase IS605, OrfB, C-terminal, and Catalytic activity, acting on a glycoprotein: APA94577.1, APA94843.1, APA95653.1, APA95716.1, APA95717.1, APA96036.1, APA97368.1, APA97530.1, APA97589.1, APA98818.1, APA98941.1, APA98942.1, APA99045.1, APA99788.1, APB00031.1, APB00032.1, APB00046.1, APB00347.1, APB00348.1, APB00612.1, APB00934.1, APB01015.1, APB01393.1, APB01714.1, APB01717.1
Transposase IS605, OrfB, C-terminal, and Catalytic activity, acting on a glycoprotein: APA94577.1, APA95653.1, APA95716.1, APA95717.1, APA96036.1, APA97368.1, APA97530.1, APA97589.1, APA98818.1, APA98941.1, APA98942.1, APA99045.1, APA99788.1, APB00031.1, APB00032.1, APB00046.1, APB00347.1, APB00348.1, APB01015.1, APB01393.1
Transposase IS605, OrfB, C-terminal, and Catalytic activity, acting on a glycoprotein: APA94577.1, APA96036.1, APA97368.1, APA97589.1, APA98818.1, APA98941.1, APA98942.1, APA99045.1, APA99788.1, APB00031.1, APB00032.1, APB00046.1, APB00347.1, APB00348.1, APB01015.1
Transposase IS605, OrfB, C-terminal: APA94577.1, APA98818.1, APA98941.1, APA98942.1, APA99045.1, APA99788.1, APB00031.1, APB00032.1, APB00046.1, APB01015.1
Transposase IS605, OrfB, C-terminal: APA94577.1, APA98942.1, APA99788.1, APB00046.1, APB01015.1
Mixed, incl. Glutaredoxin, and Helix-turn-helix domain: APA96251.1, APA96252.1, APA96253.1, APA96254.1, APA96255.1
Mixed, incl. MrfA-like Zn-binding domain, and Protein of unknown function (DUF1524): APA97240.1, APA97241.1, APA97242.1, APA97243.1, APA97244.1
Mixed, incl. Acetoacetyl-CoA synthase, and Major facilitator, sugar transporter-like: APA98015.1, APA98016.1, APA98017.1, APA98018.1, APA98019.1
Mixed, incl. SOS response, and Endonuclease activity: APA96158.1, APA96159.1, APA96160.1, APB00622.1, APB00623.1
Mostly uncharacterized, incl. Archaeal primase DnaG/twinkle-like, TOPRIM domain, and GIY-YIG endonuclease: APA94836.1, APA94837.1, APA94838.1, APA94839.1, APA97593.1, APA97594.1, APA97595.1, APA97596.1, APA97597.1, APA97598.1, APA97599.1, APA97600.1, APA97601.1, APA97602.1, APA97603.1, APA97604.1, APA97605.1, APA97606.1, APA97607.1, APA97608.1, APA97609.1, APA97610.1, APA97611.1, APA97612.1, APB00930.1, APB00931.1
Mostly uncharacterized, incl. Archaeal primase DnaG/twinkle-like, TOPRIM domain, and GIY-YIG endonuclease: APA97593.1, APA97594.1, APA97595.1, APA97596.1, APA97597.1, APA97598.1, APA97599.1, APA97600.1, APA97601.1, APA97602.1, APA97603.1, APA97604.1, APA97605.1, APA97606.1, APA97607.1, APA97608.1, APA97609.1, APA97610.1, APA97611.1, APA97612.1
Mixed, incl. GIY-YIG endonuclease, and Protein secretion: APA97593.1, APA97594.1, APA97595.1, APA97596.1, APA97597.1, APA97598.1, APA97599.1
Mostly uncharacterized, incl. 3-oxoacyl-[acyl-carrier-protein] synthase activity, and Secreted: APA99338.1, APA99339.1, APA99340.1, APA99341.1, APA99342.1, APA99344.1, APA99345.1, APA99363.1, nprV, APA99365.1, APA99366.1, fabA, APA99368.1, APA99369.1, APA99370.1, APA99371.1, APA99372.1, APA99373.1, APA99374.1, APA99375.1, APA99376.1, APA99377.1, APA99378.1
Mixed, incl. Protein of unknown function DUF2637, and Core-binding (CB) domain: APA97607.1, APA97608.1, APA97609.1, APA97610.1, APA97611.1, APA97612.1
Mostly uncharacterized, incl. 3-oxoacyl-[acyl-carrier-protein] synthase activity, and Secreted: APA99363.1, nprV, APA99365.1, APA99366.1, fabA, APA99368.1, APA99369.1, APA99370.1, APA99371.1, APA99372.1, APA99373.1, APA99374.1, APA99375.1, APA99376.1, APA99377.1, APA99378.1
Mixed, incl. Probable lipoprotein LpqN, and ESX-1 secretion-associated protein EspC: APA97248.1, APA97249.1, APA97250.1, APA97251.1, APA97252.1
Mixed, incl. Polyketide synthase dehydratase, and FabA-like domain: APA99366.1, fabA, APA99368.1, APA99369.1, APA99370.1, APA99371.1
Mixed, incl. Magnesium chelatase activity, and HNH endonuclease: APA99373.1, APA99374.1, APA99375.1, APA99376.1, APA99377.1, APA99378.1
Mixed, incl. Clp, N-terminal domain superfamily: APA97531.1, APA97532.1, APA97533.1, APA97534.1, APA97535.1
Mixed, incl. Acyl-[acyl-carrier-protein] desaturase activity, and Methyltransferase domain: APA99340.1, APA99341.1, APA99342.1, APA99344.1, APA99345.1
Mixed, incl. Acyl-CoA dehydrogenase/oxidase, N-terminal and middle domain superfamily, and Oxidoreductase activity, acting on the CH-CH group of donors: APB01601.1, APB01602.1, APB01603.1, APB01604.1, APB01605.1
Mostly uncharacterized, incl. Pyruvate phosphate dikinase, AMP/ATP-binding domain, and Nucleoside diphosphate kinase: APA96553.1, APA96554.1, APA96555.1, APA96556.1, APA96557.1, APA99326.1, APA99327.1, APA99328.1, APA99329.1, APA99330.1, APA99331.1, APA99333.1, APA99334.1, APA99335.1, APA99336.1, APA99337.1
Mixed, incl. Pyruvate phosphate dikinase, AMP/ATP-binding domain, and Nucleoside diphosphate kinase: APA99326.1, APA99327.1, APA99328.1, APA99329.1, APA99330.1, APA99331.1, APA99333.1, APA99334.1, APA99335.1, APA99336.1, APA99337.1
Mixed, incl. Nucleoside diphosphate kinase, and Pyruvate phosphate dikinase, AMP/ATP-binding: APA99328.1, APA99330.1, APA99331.1, APA99333.1, APA99334.1
Mixed, incl. IrrE N-terminal-like domain, and Cytochrome P450, E-class, group I: APA96553.1, APA96554.1, APA96555.1, APA96556.1, APA96557.1
Mixed, incl. Ubiquinone and other terpenoid-quinone biosynthesis, and Cytochrome complex: ubiE, menD, menB, APA94173.1, APA94174.1, APA94175.1, APA94176.1, menE, menA, qorB, menC, entC, APA95453.1, ansA, APA95455.1, APA95456.1, pabC, cydA, cydB, APA95460.1, APA95461.1, APA99283.1, menD-2, APA99455.1, APA99456.1, APB01273.1, APB01274.1
Ubiquinone and other terpenoid-quinone biosynthesis, and Phosphate transport: menD, menB, APA94173.1, APA94174.1, APA94175.1, APA94176.1, menE, menA, menC, entC, APA99283.1, menD-2, APA99455.1, APA99456.1
Ubiquinone and other terpenoid-quinone biosynthesis: menD, menB, menE, menC, entC, menD-2, APA99455.1, APA99456.1
Mixed, incl. Aminotransferase class IV, and Aminomethyltransferase folate-binding domain: APA95453.1, ansA, APA95455.1, APA95456.1, pabC
Mixed, incl. Alcohol dehydrogenase GroES-like domain, and Aldo/keto reductase family: cryZ, APA94122.1, APA94164.1, yahK, sorD, APA95170.1, dhaA, adhP, APA95324.1, mhpE, mhpF, bphH, APA95330.1, APA95331.1, APA95797.1, APA96146.1, APA96412.1, aldB, APA96414.1, kdpD, APA96416.1, APA97008.1, APA98293.1, APA98652.1, APA98653.1, APA98654.1, APA98655.1, APA98656.1, APA98677.1, yfbT, APA98869.1, APA99319.1, APA99320.1, APA99321.1, APA99450.1, APA99967.1, APA99969.1, APA99970.1, APA99971.1, APA99972.1, APA99973.1, APA99974.1, APA99975.1, APA99976.1, APA99977.1, butB, APA99979.1, APA99981.1, APA99982.1, APB00157.1, APB00808.1, APB00832.1, APB00833.1, rspB, APB01164.1, APB01216.1, APB01745.1, APB01746.1, APB01773.1, APB01847.1
Mixed, incl. Alcohol dehydrogenase GroES-like domain, and Aldo/keto reductase family: cryZ, APA94122.1, APA94164.1, yahK, sorD, APA95170.1, dhaA, adhP, APA95797.1, APA96146.1, APA97008.1, APA98293.1, APA98677.1, yfbT, APA98869.1, APA99319.1, APA99320.1, APA99321.1, APA99450.1, APA99967.1, APA99969.1, APA99970.1, APA99971.1, APA99972.1, APA99973.1, APA99974.1, APA99975.1, APA99976.1, APA99977.1, butB, APA99979.1, APA99981.1, APA99982.1, APB00157.1, APB00808.1, APB00832.1, APB00833.1, rspB, APB01164.1, APB01216.1, APB01745.1, APB01746.1, APB01773.1
Mixed, incl. Alcohol dehydrogenase GroES-like domain, and Aldo/keto reductase family: cryZ, APA94122.1, APA94164.1, yahK, sorD, APA95170.1, dhaA, adhP, APA95797.1, APA96146.1, APA97008.1, APA98293.1, APA98677.1, yfbT, APA98869.1, APA99450.1, APA99967.1, APA99969.1, APA99970.1, APA99971.1, APA99972.1, APA99973.1, APA99974.1, APA99975.1, APA99976.1, APA99977.1, butB, APA99979.1, APA99981.1, APA99982.1, APB00157.1, APB00808.1, rspB, APB01164.1, APB01216.1, APB01745.1, APB01746.1, APB01773.1
Alcohol dehydrogenase GroES-like domain, and Aldo/keto reductase family: cryZ, APA94122.1, APA94164.1, yahK, sorD, APA95170.1, dhaA, adhP, APA95797.1, APA96146.1, APA97008.1, APA98293.1, APA98677.1, APA98869.1, APA99450.1, APA99967.1, APA99969.1, APB00157.1, APB00808.1, rspB, APB01164.1, APB01216.1, APB01745.1, APB01746.1, APB01773.1
Alcohol dehydrogenase-like, C-terminal, and Chloroalkane and chloroalkene degradation: cryZ, yahK, sorD, APA95170.1, dhaA, adhP, APA95797.1, APA96146.1, APA97008.1, APA98293.1, APA98677.1, APA98869.1, APA99450.1, APB00157.1, APB00808.1, rspB, APB01164.1, APB01216.1, APB01745.1, APB01746.1
Alcohol dehydrogenase, zinc-type, conserved site, and Carbohydrate utilization: yahK, sorD, APA95170.1, dhaA, APA95797.1, APA96146.1, APA98293.1, APA98677.1, APA99450.1, APB00808.1, rspB, APB01216.1
Chloroalkane and chloroalkene degradation, and Oxidoreductase activity, acting on paired donors, with incorporation or reduction of molecular oxygen, reduced iron-sulfur protein as one donor, and incorporation of one atom of oxygen: yahK, dhaA, APA95797.1, APA96146.1, APA98677.1, APA99450.1
Carbohydrate utilization, and Alcohol dehydrogenase, zinc-type, conserved site: sorD, APA95170.1, APA98293.1, APB00808.1, rspB, APB01216.1
